EMBL GEMs Gordonia soli NBRC 108243: Transport, Outer Membrane
Organism: Gordonia soli NBRC 108243
3 reactions and 1 gene.
The model file names no subsystems; reactions are grouped by the subsystem or pathway that their identifiers have in BiGG, VMH, KEGG or MetaCyc, so a group may be only a fragment of its pathway.

1. 4-hydroxyphenylacetate transport via diffusion (extracellular to periplasm)
   4-Hydroxyphenylacetate [extracellular space] ⇌ 4-Hydroxyphenylacetate [periplasm]
   Genes: WP_007617179.1

2. Protoheme transport irreversible out via diffusion (periplasm to extracellular)
   Protoheme [periplasm] → Protoheme [extracellular space]

3. Vanillate transport via diffusion  extracellular to periplasm
   Vanillate [extracellular space] ⇌ Vanillate [periplasm]